Organism: Chitinasiproducens palmae. Proteins placed by automatic annotation (unreviewed entries).

Sub-pathway: spermidine from putrescine
Step 1 of 1: spermidine synthase (EC 2.5.1.16). Genes: speE (SAMN05216551_102423, A0A1H2PLE6)
  S-adenosyl 3-(methylsulfanyl)propylamine + putrescine = S-methyl-5'-thioadenosine + spermidine + H(+) [RHEA:12721]

Pathway: spermidine biosynthesis (amine and polyamine biosynthesis) in Chitinasiproducens palmae.
